A KEGG organism pathway
Organism: Deinococcus sonorensis (Prokaryotes > Bacteria > Deinococcota > Deinococcus)
Projected from a reference pathway through KEGG orthologs, so not all of it need apply to this organism.
Only part of this genome's gene assignments is listed here.

## Reactions
  L-Tryptophan => L-Formylkynurenine. L-Tryptophan + Oxygen <=> L-Formylkynurenine (R00678, EC 1.13.11.11). Catalysed by tryptophan 2,3-dioxygenase: ABOD76_02485.
  3-Hydroxy-L-kynurenine => 3-Hydroxyanthranilate. 3-Hydroxy-L-kynurenine + H2O <=> 3-Hydroxyanthranilate + L-Alanine (R02668, EC 3.7.1.3). Catalysed by kynureninase: kynU (ABOD76_05965).
  (Indol-3-yl)acetamide => Indole-3-acetate. (Indol-3-yl)acetamide + H2O <=> Indole-3-acetate + Ammonia (R03096, EC 3.5.1.4). Catalysed by amidase: ABOD76_02490, ABOD76_18665.
  L-Formylkynurenine => Formylanthranilate. L-Formylkynurenine + H2O <=> Formylanthranilate + L-Alanine (R03936, EC 3.7.1.3). Catalysed by kynureninase: kynU.
  L-Kynurenine => Anthranilate. L-Kynurenine + H2O <=> Anthranilate + L-Alanine (R00987, EC 3.7.1.3). Catalysed by kynureninase: kynU.
  2-Oxoadipate => Glutaryl-CoA. 2-Oxoadipate + CoA + NAD+ <=> Glutaryl-CoA + CO2 + NADH + H+ (R01933, EC 1.2.1.-). Catalysed by dihydrolipoyl dehydrogenase: lpdA (ABOD76_09950), lpdA (ABOD76_11245); 2-oxoglutarate dehydrogenase E2 component (dihydrolipoamide succinyltransferase): odhB (ABOD76_11440).

The pathway described above: Tryptophan metabolism - Deinococcus sonorensis
KEGG pathway dsc00380
Class: Metabolism > Amino acid metabolism
